Pyrimidine metabolism in Companilactobacillus futsaii
Subsystem of Lactobacillus futsaii JCM 17355 (Tjmoutinho/Lactobacillus), a genome-scale metabolic model of Companilactobacillus futsaii. It holds 28 reactions and 31 genes.
The model file names no subsystems; reactions are grouped by the subsystem or pathway that their identifiers have in BiGG, VMH, KEGG or MetaCyc, so a group may be only a fragment of its pathway.

reaction | equation | compartment | EC | gene rule | PMID
ATP:CMP phosphotransferase | ATP + CMP + H+ <=> ADP + CDP | cytosol | 2.7.4.14, 2.7.4.25 | 1423818_._3_._peg_._1213 | -
2'-Deoxycytidine diphosphate:oxidized-thioredoxin 2'-oxidoreductase | CDP + trdrd => H2O + dCDP + trdox | cytosol | 1.17.4.1 | 1423818_._3_._peg_._83 and 1423818_._3_._peg_._84 and 1423818_._3_._peg_._85 | -
ATP:dCMP phosphotransferase | ATP + H+ + dCMP <=> ADP + dCDP | cytosol | 2.7.4.14, 2.7.4.25 | 1423818_._3_._peg_._1213 | -
NADPH:oxidized-thioredoxin oxidoreductase | NADPH + H+ + trdox <=> NADP + trdrd | cytosol | 1.6.4.5, 1.8.1.9 | 1423818_._3_._peg_._1765 or 1423818_._3_._peg_._284 or 1423818_._3_._peg_._967 | -
2'-Deoxyuridine 5'-triphosphate:oxydized-thioredoxin 2'-oxidoreductase | CTP + trdrd => H2O + dCTP + trdox | cytosol | 1.17.4.2 | 1423818_._3_._peg_._1717 | -
2'-Deoxyuridine 5'-triphosphate:oxydized-thioredoxin 2'-oxidoreductase | UTP + trdrd => H2O + dUTP + trdox | cytosol | 1.17.4.2 | 1423818_._3_._peg_._1717 | -
dUTP nucleotidohydrolase | H2O + dUTP => PPi + 2 H+ + dUMP | cytosol | 3.6.1.19, 3.6.1.23 | 1423818_._3_._peg_._1424 or 1423818_._3_._peg_._250 | -
ATP:deoxyuridine 5'-phosphotransferase | ATP + Deoxyuridine <=> ADP + H+ + dUMP | cytosol | 2.7.1.21 | 1423818_._3_._peg_._448 | -
ATP:dUMP phosphotransferase | ATP + H+ + dUMP <=> ADP + dUDP | cytosol | 2.7.4.4, 2.7.4.9 | 1423818_._3_._peg_._1345 | -
5,10-Methylenetetrahydrofolate:dUMP C-methyltransferase | 5-10-Methylenetetrahydrofolate + dUMP => dTMP + Dihydrofolate | cytosol | 2.1.1.45 | 1423818_._3_._peg_._1080 | -
ATP:thymidine 5'-phosphotransferase | ATP + Thymidine <=> ADP + H+ + dTMP | cytosol | 2.7.1.21 | 1423818_._3_._peg_._448 | -
ATP:dTMP phosphotransferase | ATP + H+ + dTMP <=> ADP + dTDP | cytosol | 2.7.4.12, 2.7.4.13, 2.7.4.9 | 1423818_._3_._peg_._827 | -
2'-Deoxyuridine 5'-diphosphate:oxidized-thioredoxin 2'-oxidoreductase | UDP + trdrd => H2O + dUDP + trdox | cytosol | 1.17.4.1 | 1423818_._3_._peg_._83 and 1423818_._3_._peg_._84 and 1423818_._3_._peg_._85 | -
Cytosine aminohydrolase | H2O + H+ + Cytosine => NH3 + Uracil | cytosol | 3.5.4.1 | 1423818_._3_._peg_._1132 | -
uracil hydro-lyase (adding D-ribose 5-phosphate;pseudouridine-5'-phosphate-forming) | Uracil + ribose-5-phosphate => H2O + Pseudouridine 5'-phosphate | cytosol | 3.2.-.-, 4.2.1.70 | 1423818_._3_._peg_._1217 and 1423818_._3_._peg_._2025 | -
UMP:diphosphate phospho-alpha-D-ribosyltransferase | Uracil + PRPP => PPi + H+ + UMP | cytosol | 2.4.2.9 | 1423818_._3_._peg_._2024 and 1423818_._3_._peg_._444 | -
ATP:UMP phosphotransferase | ATP + H+ + UMP <=> ADP + UDP | cytosol | 2.7.4.14, 2.7.4.22, 2.7.4.4 | 1423818_._3_._peg_._874 or 1423818_._3_._peg_._1345 | -
Orotidine-5'-phosphate:diphosphate phospho-alpha-D-ribosyl-transferase | PRPP + Orotate => PPi + H+ + Orotidylic acid | cytosol | 2.4.2.10 | 1423818_._3_._peg_._527 or 1423818_._3_._peg_._1298 | -
orotidine-5'-phosphate carboxy-lyase (UMP-forming) | H+ + Orotidylic acid => CO2 + UMP | cytosol | 4.1.1.23 | 1423818_._3_._peg_._528 | -
(S)-Dihydroorotate amidohydrolase | H2O + S-Dihydroorotate <=> H+ + N-Carbamoyl-L-aspartate | cytosol | 3.5.2.3 | 1423818_._3_._peg_._529 | -
ITP:cytidine 5'-phosphotransferase | ITP + Cytidine <=> CMP + H+ + IDP | cytosol | 2.7.1.48 | 1423818_._3_._peg_._1213 | -
UTP:L-glutamine amido-ligase (ADP-forming) | H2O + ATP + L-Glutamine + UTP => ADP + Phosphate + L-Glutamate + CTP + 2 H+ | cytosol | 6.3.4.2 | 1423818_._3_._peg_._697 or 1423818_._3_._peg_._1729 | -
UTP:ammonia ligase(ADP-forming) | ATP + NH3 + UTP <=> ADP + Phosphate + CTP + 2 H+ | cytosol | 6.3.4.2 | 1423818_._3_._peg_._697 or 1423818_._3_._peg_._1729 | -
5-Methylcytosine aminohydrolase | H2O + H+ + 5-Methylcytosine => NH3 + Thymine | cytosol | 3.5.4.1 | 1423818_._3_._peg_._1132 | -
hydrogen-carbonate:L-glutamine amido-ligase (ADP-forming, carbamate-phosphorylating) | H2O + 2 ATP + L-Glutamine + H2CO3 => 2 ADP + Phosphate + L-Glutamate + 2 H+ + Carbamoylphosphate | cytosol | 6.3.5.5 | (1423818_._3_._peg_._161 or 1423818_._3_._peg_._2023) and 1423818_._3_._peg_._162 | -
Carbamoyl-phosphate:L-aspartate carbamoyltransferase | L-Aspartate + Carbamoylphosphate => Phosphate + H+ + N-Carbamoyl-L-aspartate | cytosol | 2.1.3.2 | 1423818_._3_._peg_._530 | -
Deoxycytidine aminohydrolase | H2O + H+ + Deoxycytidine => NH3 + Deoxyuridine | cytosol | 3.5.4.14, 3.5.4.5 | 1423818_._3_._peg_._1352 | -
Cytidine aminohydrolase | H2O + H+ + Cytidine => NH3 + Uridine | cytosol | 3.5.4.5 | 1423818_._3_._peg_._1352 | -